# Lipid metabolism > sphingolipid metabolism > sphingolipid desaturation

Organism: Beta vulgaris subsp. vulgaris
Source: MapMan bin assignment (MapMan store resource 534)

Lipid metabolism > sphingolipid metabolism > sphingolipid desaturation > clade-I delta-8 sphingolipid desaturase (SLD) (2):
bv1_003860_rchm bv2_034610_isod

Identifier: 5.4.2
Parent bin: Lipid metabolism > sphingolipid metabolism
Child terms with annotated genes: Lipid metabolism > sphingolipid metabolism > sphingolipid desaturation > clade-I delta-8 sphingolipid desaturase (SLD) (2)
